Organism: Selaginella moellendorffii
Source: MapMan bin assignment (PLAZA 5.0)

Genes assigned to this bin (3):
- SMO347G0663
- SMO358G0466
- SMO347G0622

MapMan bin: Coenzyme metabolism > chlorophyll metabolism > chlorophyll catabolism > chlorophyllase (CLH)
Identifier: 7.13.2.1
Parent bin: Coenzyme metabolism > chlorophyll metabolism > chlorophyll catabolism
